Heme O biosynthesis in Gordonia bronchialis DSM 43247

Class: Porphyrin-containing compound metabolism. Proteins placed by automatic annotation (unreviewed entries).

Sub-pathway: heme O from protoheme
Step 1 of 1: heme o synthase (EC 2.5.1.141). Genes: ctaB (Gbro_2375, D0LCU6)
  heme b + (2E,6E)-farnesyl diphosphate + H2O = Fe(II)-heme o + diphosphate [RHEA:28070]
